MapMan bin: Protein modification > phosphorylation > TKL protein kinase superfamily > protein kinase (MAP3K-RAF)
Species: Oryza sativa ssp. japonica
Database: MapMan bin assignment (PLAZA 5.0)
Identifier: 18.4.1.30
Parent bin: Protein modification > phosphorylation > TKL protein kinase superfamily

Genes assigned to this bin (38):
- LOC4325541 (serine/threonine/tyrosine-protein kinase HT1)
- LOC9267443 (serine/threonine-protein kinase 54)
- LOC4331696 (serine/threonine-protein kinase EDR1)
- LOC4340765 (calcium/calmodulin-regulated receptor-like kinase 2)
- LOC4329937 (integrin-linked protein kinase 1)
- LOC4352687 (uncharacterized LOC4352687)
- LOC4328462 (serine/threonine-protein kinase STY13)
- LOC4348694 (serine/threonine-protein kinase EDR1)
- LOC4328848 (serine/threonine-protein kinase EDR1)
- LOC4324956 (integrin-linked protein kinase 1)
- LOC4328109 (serine/threonine-protein kinase STY46)
- LOC4340578 (probable serine/threonine-protein kinase SIS8)
- LOC4325909 (probable serine/threonine-protein kinase SIS8)
- LOC4336935 (serine/threonine-protein kinase STY13)
- LOC4342105 (serine/threonine-protein kinase STY46)
- LOC4351586 (serine/threonine-protein kinase STY46)
- LOC4334086 (serine/threonine-protein kinase 52)
- LOC4352742 (serine/threonine-protein kinase 52)
- LOC4339702 (serine/threonine-protein kinase STY13)
- LOC4341763 (serine/threonine-protein kinase STY13)
- LOC4330701 (probable serine/threonine-protein kinase SIS8)
- LOC9270595 (serine/threonine-protein kinase STY8)
- LOC4341603 (serine/threonine/tyrosine-protein kinase HT1)
- LOC4341659 (uncharacterized LOC4341659)
- LOC4347749 (serine/threonine-protein kinase STY46)
- LOC4327068 (serine/threonine/tyrosine-protein kinase HT1)
- LOC107277022 (serine/threonine/tyrosine-protein kinase HT1)
- LOC4326554 (serine/threonine-protein kinase 52)
- LOC4329527 (serine/threonine-protein kinase CTR1)
- LOC4334561 (serine/threonine/tyrosine-protein kinase HT1)
- LOC4343216 (serine/threonine-protein kinase STY17)
- Os07g0203925
- LOC4329848 (serine/threonine-protein kinase STY13)
- LOC4344006 (serine/threonine-protein kinase VIK)
- Os06g0181200
- LOC4336952 (serine/threonine-protein kinase CTR1)
- LOC9270313 (serine/threonine-protein kinase CTR1)
- LOC4344967 (serine/threonine-protein kinase STY13)
